Pathway: Lysine biosynthesis - Breviolum minutum Mf 1.05b.01 (Symbiodinium minutum Mf 1.05b.01)
KEGG pathway smin00300
Organism: Breviolum minutum Mf 1.05b.01 (Symbiodinium minutum Mf 1.05b.01) (Eukaryotes > Eukaryota > Sar > Alveolata)
Genes are placed on KEGG's reference pathway by orthology. The organism may not use every step.
Class: Metabolism > Amino acid metabolism

[Lysine biosynthesis, DAP dehydrogenase pathway, aspartate => lysine (module M00526, partly present)]
1. L-Aspartate => 4-Phospho-L-aspartate. ATP + L-Aspartate <=> ADP + 4-Phospho-L-aspartate (R00480, EC 2.7.2.4). Catalysed by aspartate kinase: symbB.v1.2.017803.t1 (v1.2.017803.t1); bifunctional aspartokinase / homoserine dehydrogenase 1: symbB.v1.2.024647.t1 (v1.2.024647.t1), symbB.v1.2.003412.t1 (v1.2.003412.t1), symbB.v1.2.003791.t1 (v1.2.003791.t1).
2. 4-Phospho-L-aspartate => L-Aspartate 4-semialdehyde. L-Aspartate 4-semialdehyde + Orthophosphate + NADP+ <=> 4-Phospho-L-aspartate + NADPH + H+ (R02291, EC 1.2.1.11). Catalysed by aspartate-semialdehyde dehydrogenase: symbB.v1.2.028775.t1 (v1.2.028775.t1).
3. L-Aspartate 4-semialdehyde => (2S,4S)-4-Hydroxy-2,3,4,5-tetrahydrodipicolinate. L-Aspartate 4-semialdehyde + Pyruvate <=> (2S,4S)-4-Hydroxy-2,3,4,5-tetrahydrodipicolinate + H2O (R10147, EC 4.3.3.7). Catalysed by 4-hydroxy-tetrahydrodipicolinate synthase: symbB.v1.2.006479.t1 (v1.2.006479.t1).
4. (2S,4S)-4-Hydroxy-2,3,4,5-tetrahydrodipicolinate => 2,3,4,5-Tetrahydrodipicolinate. 2,3,4,5-Tetrahydrodipicolinate + NAD+ + H2O <=> (2S,4S)-4-Hydroxy-2,3,4,5-tetrahydrodipicolinate + NADH + H+ (R04198, EC 1.17.1.8). Catalysed by 4-hydroxy-tetrahydrodipicolinate reductase: symbB.v1.2.017862.t1 (v1.2.017862.t1). Alternatively: 2,3,4,5-Tetrahydrodipicolinate + NADP+ + H2O <=> (2S,4S)-4-Hydroxy-2,3,4,5-tetrahydrodipicolinate + NADPH + H+ (R04199, EC 1.17.1.8). Catalysed by 4-hydroxy-tetrahydrodipicolinate reductase: symbB.v1.2.017862.t1.
5. 2,3,4,5-Tetrahydrodipicolinate => L-2-Amino-6-oxoheptanedioate. L-2-Amino-6-oxoheptanedioate <=> 2,3,4,5-Tetrahydrodipicolinate + H2O (R04336). Non-enzymatic.
6. L-2-Amino-6-oxoheptanedioate <=> meso-2,6-Diaminoheptanedioate. Reaction R02755. No gene is listed for this step.
7. meso-2,6-Diaminoheptanedioate => L-Lysine. Reaction R00451. No gene is listed for this step.

[Further reactions]
  2-Oxoadipate <=> L-2-Aminoadipate. L-2-Aminoadipate + 2-Oxoglutarate <=> 2-Oxoadipate + L-Glutamate (R01939, EC 2.6.1.39). Catalysed by aromatic amino acid aminotransferase I / 2-aminoadipate transaminase: symbB.v1.2.016220.t1 (v1.2.016220.t1).
  L-Homoserine <=> L-Aspartate 4-semialdehyde. L-Homoserine + NAD+ <=> L-Aspartate 4-semialdehyde + NADH + H+ (R01773, EC 1.1.1.3). Catalysed by bifunctional aspartokinase / homoserine dehydrogenase 1: symbB.v1.2.024647.t1, symbB.v1.2.003412.t1, symbB.v1.2.003791.t1.
  L-Homoserine <=> L-Aspartate 4-semialdehyde. L-Homoserine + NADP+ <=> L-Aspartate 4-semialdehyde + NADPH + H+ (R01775, EC 1.1.1.3). Catalysed by bifunctional aspartokinase / homoserine dehydrogenase 1: symbB.v1.2.024647.t1, symbB.v1.2.003412.t1, symbB.v1.2.003791.t1.
